(R)-pantothenate biosynthesis in Butyrivibrio fibrisolvens DSM 3071

Class: Cofactor biosynthesis. Proteins placed by automatic annotation (unreviewed entries).

Sub-pathway: (R)-pantoate from 3-methyl-2-oxobutanoate
Step 1 of 2: 3-methyl-2-oxobutanoate hydroxymethyltransferase (EC 2.1.2.11). Genes: panB (SAMN02745229_00819, A0A1M5V0N2)
  (6R)-5,10-methylene-5,6,7,8-tetrahydrofolate + 3-methyl-2-oxobutanoate + H2O = 2-dehydropantoate + (6S)-5,6,7,8-tetrahydrofolate [RHEA:11824]

Sub-pathway: beta-alanine from L-aspartate
Step 1 of 1: aspartate 1-decarboxylase (EC 4.1.1.11). Genes: panD (SAMN02745229_00817, A0A1M5V0S3)
  L-aspartate + H(+) = beta-alanine + CO2 [RHEA:19497]

Sub-pathway: (R)-pantothenate from (R)-pantoate and beta-alanine
Step 1 of 1: pantoate--beta-alanine ligase (AMP-forming) (EC 6.3.2.1). Genes: panC (SAMN02745229_00818, A0A1M5V0W6)
  (R)-pantoate + beta-alanine + ATP = (R)-pantothenate + AMP + diphosphate + H(+) [RHEA:10912]
